# Amino sugar and nucleotide sugar metabolism - Chlamydia pecorum PV3056/3
KEGG pathway cpeo00520
Organism: Chlamydia pecorum PV3056/3 (Prokaryotes > Bacteria > Chlamydiota > Chlamydia)
The steps and any description are KEGG's general ones. This genome's genes are matched to them by orthology.
Class: Metabolism > Glycan biosynthesis and metabolism

## UDP-GlcNAc biosynthesis, prokaryotes, Fru-6P => UDP-GlcNAc (module M00909, complete in this genome)
1) D-Fructose 6-phosphate => D-Glucosamine 6-phosphate. L-Glutamine + D-Fructose 6-phosphate <=> L-Glutamate + D-Glucosamine 6-phosphate (R00768, EC 2.6.1.16). Catalysed by glutamine---fructose-6-phosphate transaminase (isomerizing): glmS (CPE1_0760).
2) D-Glucosamine 6-phosphate <=> alpha-D-Glucosamine 1-phosphate. alpha-D-Glucosamine 1-phosphate <=> D-Glucosamine 6-phosphate (R02060, EC 5.4.2.10). Catalysed by phosphoglucosamine mutase: glmM (CPE1_0761).
3) alpha-D-Glucosamine 1-phosphate => N-Acetyl-alpha-D-glucosamine 1-phosphate. Acetyl-CoA + alpha-D-Glucosamine 1-phosphate <=> CoA + N-Acetyl-alpha-D-glucosamine 1-phosphate (R05332, EC 2.3.1.157). Catalysed by glucosamine-1-phosphate N-acetyltransferase: glmU (CPE1_0964).
4) N-Acetyl-alpha-D-glucosamine 1-phosphate => UDP-N-acetyl-alpha-D-glucosamine. UTP + N-Acetyl-alpha-D-glucosamine 1-phosphate <=> Diphosphate + UDP-N-acetyl-alpha-D-glucosamine (R00416, EC 2.7.7.23). Catalysed by UDP-N-acetylglucosamine/UDP-N-acetylgalactosamine diphosphorylase: CPE1_0869.

## UDP-MurNAc biosynthesis, Fru-6P => UDP-MurNAc (module M00995, partly present)
1) D-Fructose 6-phosphate => D-Glucosamine 6-phosphate. Reaction R00768 (glmS), as in step 1 of module M00909.
2) D-Glucosamine 6-phosphate <=> alpha-D-Glucosamine 1-phosphate. Reaction R02060 (glmM), as in step 2 of module M00909.
3) alpha-D-Glucosamine 1-phosphate => N-Acetyl-alpha-D-glucosamine 1-phosphate. Reaction R05332 (glmU), as in step 3 of module M00909.
4) N-Acetyl-alpha-D-glucosamine 1-phosphate => UDP-N-acetyl-alpha-D-glucosamine. Reaction R00416 (CPE1_0869), as in step 4 of module M00909.
5) UDP-N-acetyl-alpha-D-glucosamine => UDP-N-acetyl-3-(1-carboxyvinyl)-D-glucosamine. Phosphoenolpyruvate + UDP-N-acetyl-alpha-D-glucosamine <=> UDP-N-acetyl-3-(1-carboxyvinyl)-D-glucosamine + Orthophosphate (R00660, EC 2.5.1.7). Catalysed by UDP-N-acetylglucosamine 1-carboxyvinyltransferase: murA (CPE1_0176).
6) UDP-N-acetyl-3-(1-carboxyvinyl)-D-glucosamine => UDP-N-acetylmuramate. UDP-N-acetylmuramate + NAD+ <=> UDP-N-acetyl-3-(1-carboxyvinyl)-D-glucosamine + NADH + H+ (R03191, EC 1.3.1.98). Catalysed by UDP-N-acetylmuramate dehydrogenase: murB (CPE1_0744). Alternatively: UDP-N-acetylmuramate + NADP+ <=> UDP-N-acetyl-3-(1-carboxyvinyl)-D-glucosamine + NADPH + H+ (R03192, EC 1.3.1.98). Catalysed by UDP-N-acetylmuramate dehydrogenase: murB.

## Further reactions
* N-Acetyl-alpha-D-galactosamine 1-phosphate <=> UDP-N-acetyl-D-galactosamine. UTP + N-Acetyl-alpha-D-galactosamine 1-phosphate <=> Diphosphate + UDP-N-acetyl-D-galactosamine (R10183, EC 2.7.7.83). Catalysed by UDP-N-acetylglucosamine/UDP-N-acetylgalactosamine diphosphorylase: CPE1_0869.
* D-Mannose 6-phosphate <=> D-Mannose 1-phosphate (R01818, EC 5.4.2.8). Catalysed by phosphomannomutase: CPE1_0335.
* alpha-D-Glucose 6-phosphate <=> beta-D-Fructose 6-phosphate (R02740, EC 5.3.1.9). Catalysed by glucose-6-phosphate isomerase: pgi (CPE1_0704).
* alpha-D-Glucose 6-phosphate <=> D-Fructose 6-phosphate (R13199, EC 5.3.1.9). Catalysed by glucose-6-phosphate isomerase: pgi.
* D-Glucose 1-phosphate <=> ADP-glucose. ATP + D-Glucose 1-phosphate <=> Diphosphate + ADP-glucose (R00948, EC 2.7.7.27). Catalysed by glucose-1-phosphate adenylyltransferase: glgC (CPE1_0138).

## Modules complete in this genome
* UDP-GlcNAc biosynthesis, prokaryotes, Fru-6P => UDP-GlcNAc (M00909)
